Subunit: RPS3A
Organism: Homo sapiens

Predicted complexes listed under this subunit:
RPS3A, TRAP1, EDEM2, VPS33B, VIPAS39 [Compleat, NetworkBlast]